MapMan bin: Chromatin organisation > nucleosome remodeling > SWI/SNF chromatin remodeling complexes > plant-specific components
Species: Secale cereale
Database: MapMan bin assignment (PLAZA 5.0)
Identifier: 12.4.1.3
Parent bin: Chromatin organisation > nucleosome remodeling > SWI/SNF chromatin remodeling complexes
Child terms with annotated genes: Chromatin organisation > nucleosome remodeling > SWI/SNF chromatin remodeling complexes > plant-specific components > component LFR (1); Chromatin organisation > nucleosome remodeling > SWI/SNF chromatin remodeling complexes > plant-specific components > component G2481-1 (1); Chromatin organisation > nucleosome remodeling > SWI/SNF chromatin remodeling complexes > plant-specific components > component DSSP-related (3); Chromatin organisation > nucleosome remodeling > SWI/SNF chromatin remodeling complexes > plant-specific components > component LUH (5)

Chromatin organisation > nucleosome remodeling > SWI/SNF chromatin remodeling complexes > plant-specific components > component LFR (1):
GWHGASIY031988

Chromatin organisation > nucleosome remodeling > SWI/SNF chromatin remodeling complexes > plant-specific components > component G2481-1 (1):
- GWHGASIY002914

Chromatin organisation > nucleosome remodeling > SWI/SNF chromatin remodeling complexes > plant-specific components > component DSSP-related (3):
GWHGASIY003560, GWHGASIY021269, GWHGASIY038131

Chromatin organisation > nucleosome remodeling > SWI/SNF chromatin remodeling complexes > plant-specific components > component LUH (5):
- GWHGASIY015137
- GWHGASIY013987
- GWHGASIY036746
- GWHGASIY015138
- GWHGASIY023013
